L-isoleucine biosynthesis in Ruania alkalisoli

Class: Amino-acid biosynthesis. Proteins placed by automatic annotation (unreviewed entries).

Sub-pathway: 2-oxobutanoate from L-threonine
Step 1 of 1: threonine ammonia-lyase (EC 4.3.1.19). Genes: ilvA (IM660_05630, A0A7M1SW42)
  L-threonine = 2-oxobutanoate + NH4(+) [RHEA:22108]

Sub-pathway: 2-oxobutanoate from pyruvate
Step 1 of 3: (R)-citramalate synthase (EC 2.3.3.21). Genes: IM660_12865 (A0A7M1SR05)
  pyruvate + acetyl-CoA + H2O = (3R)-citramalate + CoA + H(+) [RHEA:19045]

Sub-pathway: L-isoleucine from 2-oxobutanoate
Step 1 of 4: acetolactate synthase (EC 2.2.1.6). Genes: IM660_12910 (A0A7M1SPU3), ilvN (IM660_12905, A0A7M1SQ26), IM660_04545 (A0A7M1SYF4)
  2 pyruvate + H(+) = (2S)-2-acetolactate + CO2 [RHEA:25249]
Step 2 of 4: ketol-acid reductoisomerase (NADP(+)) (EC 1.1.1.86); ketol-acid reductoisomerase [NAD(P)(+)] (EC 1.1.1.383). Genes: ilvC (IM660_12900, A0A7M1SRG8)
  (2R)-2,3-dihydroxy-3-methylbutanoate + NADP(+) = (2S)-2-acetolactate + NADPH + H(+) [RHEA:22068]
  (2R,3R)-2,3-dihydroxy-3-methylpentanoate + NADP(+) = (S)-2-ethyl-2-hydroxy-3-oxobutanoate + NADPH + H(+) [RHEA:13493]
Step 3 of 4: dihydroxy-acid dehydratase (EC 4.2.1.9). Genes: ilvD (IM660_12925, A0A7M1SPU8), ilvD (IM660_12930, A0A7M1SPW5)
  (2R)-2,3-dihydroxy-3-methylbutanoate = 3-methyl-2-oxobutanoate + H2O [RHEA:24809]
  (2R,3R)-2,3-dihydroxy-3-methylpentanoate = (S)-3-methyl-2-oxopentanoate + H2O [RHEA:27694]
Step 4 of 4: branched-chain-amino-acid transaminase (EC 2.6.1.42). Genes: IM660_12880 (A0A7M1SPV4)
  L-isoleucine + 2-oxoglutarate = (S)-3-methyl-2-oxopentanoate + L-glutamate [RHEA:24801]
  L-leucine + 2-oxoglutarate = 4-methyl-2-oxopentanoate + L-glutamate [RHEA:18321]
  L-valine + 2-oxoglutarate = 3-methyl-2-oxobutanoate + L-glutamate [RHEA:24813]
Step 4 of 4: branched-chain-amino-acid transaminase (EC 2.6.1.42). Genes: IM660_12875 (A0A7M1SPT2)
  L-valine + 2-oxoglutarate = 3-methyl-2-oxobutanoate + L-glutamate [RHEA:24813]
  L-leucine + 2-oxoglutarate = 4-methyl-2-oxopentanoate + L-glutamate [RHEA:18321]
  L-isoleucine + 2-oxoglutarate = (S)-3-methyl-2-oxopentanoate + L-glutamate [RHEA:24801]
